Pathway: Biotin metabolism - Enterococcus faecalis D32
KEGG pathway efd00780
Organism: Enterococcus faecalis D32 (Prokaryotes > Bacteria > Bacilli > Enterococcus)
The steps and any description are KEGG's general ones. This genome's genes are matched to them by orthology.
Class: Metabolism > Metabolism of cofactors and vitamins

[Pimeloyl-ACP biosynthesis, BioC-BioH pathway, malonyl-ACP => pimeloyl-ACP (module M00572, partly present)]
(1) Malonyl-[acyl-carrier protein] => Malonyl-[acp] methyl ester. Reaction R09543. No gene is listed for this step.
(2) Malonyl-[acp] methyl ester => 3-Ketoglutaryl-[acp] methyl ester. Malonyl-[acp] methyl ester + Malonyl-[acyl-carrier protein] <=> 3-Ketoglutaryl-[acp] methyl ester + CO2 + Acyl-carrier protein (R10115, EC 2.3.1.179). Catalysed by 3-oxoacyl-[acyl-carrier-protein] synthase II: EFD32_2485, EFD32_0222.
(3) 3-Ketoglutaryl-[acp] methyl ester => 3-Hydroxyglutaryl-[acp] methyl ester. 3-Ketoglutaryl-[acp] methyl ester + NADPH + H+ <=> 3-Hydroxyglutaryl-[acp] methyl ester + NADP+ (R10116, EC 1.1.1.100). Catalysed by 3-oxoacyl-[acyl-carrier protein] reductase: EFD32_1402, EFD32_1505, EFD32_2486.
(4) 3-Hydroxyglutaryl-[acp] methyl ester => Enoylglutaryl-[acp] methyl ester. 3-Hydroxyglutaryl-[acp] methyl ester <=> Enoylglutaryl-[acp] methyl ester + H2O (R10117, EC 4.2.1.59). Catalysed by 3-hydroxyacyl-[acyl-carrier-protein] dehydratase: EFD32_2483, EFD32_0223.
(5) Enoylglutaryl-[acp] methyl ester => Glutaryl-[acp] methyl ester. Enoylglutaryl-[acp] methyl ester + NADPH + H+ <=> Glutaryl-[acp] methyl ester + NADP+ (R10118, EC 1.3.1.10). Catalysed by enoyl-[acyl-carrier protein] reductase I: EFD32_0221.
(6) Glutaryl-[acp] methyl ester => 3-Ketopimeloyl-[acp] methyl ester. Glutaryl-[acp] methyl ester + Malonyl-[acyl-carrier protein] <=> 3-Ketopimeloyl-[acp] methyl ester + CO2 + Acyl-carrier protein (R10119, EC 2.3.1.179). Catalysed by 3-oxoacyl-[acyl-carrier-protein] synthase II: EFD32_2485, EFD32_0222.
(7) 3-Ketopimeloyl-[acp] methyl ester => 3-Hydroxypimeloyl-[acp] methyl ester. 3-Ketopimeloyl-[acp] methyl ester + NADPH + H+ <=> 3-Hydroxypimeloyl-[acp] methyl ester + NADP+ (R10120, EC 1.1.1.100). Catalysed by 3-oxoacyl-[acyl-carrier protein] reductase: EFD32_1402, EFD32_1505, EFD32_2486.
(8) 3-Hydroxypimeloyl-[acp] methyl ester => Enoylpimeloyl-[acp] methyl ester. 3-Hydroxypimeloyl-[acp] methyl ester <=> Enoylpimeloyl-[acp] methyl ester + H2O (R10121, EC 4.2.1.59). Catalysed by 3-hydroxyacyl-[acyl-carrier-protein] dehydratase: EFD32_2483, EFD32_0223.
(9) Enoylpimeloyl-[acp] methyl ester => Pimeloyl-[acyl-carrier protein] methyl ester. Enoylpimeloyl-[acp] methyl ester + NADPH + H+ <=> Pimeloyl-[acyl-carrier protein] methyl ester + NADP+ (R10122, EC 1.3.1.10). Catalysed by enoyl-[acyl-carrier protein] reductase I: EFD32_0221.
(10) Pimeloyl-[acyl-carrier protein] methyl ester => Pimeloyl-[acyl-carrier protein]. Reaction R09725. No gene is listed for this step.

[Further reactions]
- Biotin => Biotinyl-5'-AMP. ATP + Biotin <=> Diphosphate + Biotinyl-5'-AMP (R01074, EC 6.3.4.15). Catalysed by BirA family transcriptional regulator, biotin operon repressor / biotin---[acetyl-CoA-carboxylase] ligase: EFD32_2796.
- Biotinyl-5'-AMP => Holo-[carboxylase]. Biotinyl-5'-AMP + Apo-[carboxylase] <=> AMP + Holo-[carboxylase] (R05145, EC 6.3.4.15). Catalysed by BirA family transcriptional regulator, biotin operon repressor / biotin---[acetyl-CoA-carboxylase] ligase: EFD32_2796.
